Organism: Magnolia biondii
Source: MapMan bin assignment (PLAZA 5.0)

Genes assigned to this bin (3):
- MBI02_g37310_MAGBIO
- MBI05_g12514_MAGBIO
- MBI05_g30034_MAGBIO

MapMan bin: Cell wall organisation > lignin > monolignol biosynthesis > ferulate 5-hydroxylase (F5H)
Identifier: 21.6.1.6
Parent bin: Cell wall organisation > lignin > monolignol biosynthesis
